C.cajan_23650 targets
Cajanus cajan, PlantRegMap

Method: promoter motif matches that lie in conserved elements or pass the FunTFBS conservation filter

Targets with a functional binding site (FunTFBS) (29):
C.cajan_00447 C.cajan_01359 C.cajan_03145 C.cajan_03255 C.cajan_06778 C.cajan_07523 C.cajan_07631 C.cajan_11003 C.cajan_11439 C.cajan_11947 C.cajan_13516 C.cajan_13596 C.cajan_14324 C.cajan_15555 C.cajan_17068 C.cajan_17069 C.cajan_18397 C.cajan_22976 C.cajan_24068 C.cajan_24732 C.cajan_25091 C.cajan_25170 C.cajan_26837 C.cajan_28821 C.cajan_30457
C.cajan_31165 C.cajan_36763 C.cajan_39176 C.cajan_40627

Targets with a motif in a conserved element (69):
C.cajan_00568, C.cajan_01217, C.cajan_01306, C.cajan_01492, C.cajan_01876, C.cajan_02912, C.cajan_03658, C.cajan_03758, C.cajan_04004, C.cajan_04843, C.cajan_05716, C.cajan_06382, C.cajan_06506, C.cajan_07163, C.cajan_07220, C.cajan_07611, C.cajan_08420, C.cajan_08651, C.cajan_09157, C.cajan_10287, C.cajan_10288, C.cajan_10893, C.cajan_12250, C.cajan_12307, C.cajan_12790,
C.cajan_12924, C.cajan_14248, C.cajan_14577, C.cajan_16122, C.cajan_16326, C.cajan_16945, C.cajan_17009, C.cajan_17894, C.cajan_19361, C.cajan_20995, C.cajan_21096, C.cajan_21175, C.cajan_21248, C.cajan_21513, C.cajan_23815, C.cajan_25021, C.cajan_25541, C.cajan_25867, C.cajan_25880, C.cajan_27477, C.cajan_28063, C.cajan_28955, C.cajan_29362, C.cajan_29408, C.cajan_29531,
C.cajan_29645, C.cajan_29912, C.cajan_31915, C.cajan_33985, C.cajan_37330, C.cajan_37454, C.cajan_37579, C.cajan_37675, C.cajan_39695, C.cajan_39817, C.cajan_42478, C.cajan_43205, C.cajan_43345, C.cajan_43350, C.cajan_43368, C.cajan_44520, C.cajan_44558, C.cajan_46424, C.cajan_47693
